Lysine biosynthesis in Thermoanaerobacterium saccharolyticum (strain DSM 8691 / JW/SL-YS485)
Subsystem of Path2Models BMID000000142116, a genome-scale metabolic model of Thermoanaerobacterium saccharolyticum (strain DSM 8691 / JW/SL-YS485). It holds 16 reactions and 15 genes.
The model assigns no subsystems; reactions are grouped by the KEGG pathway of their KEGG reaction, so a group may be only a fragment of its pathway. Arrows are two-way because the pipeline did not curate directions.

reaction | equation | compartment | EC | gene rule | PMID
MNXR861_i: ATP:L-aspartate 4-phosphotransferase | ATP + L-aspartate(1-) ⇌ 4-phosphonato-L-aspartic acid(2-) + ADP | intracellular | 2.7.2.4 | Tsac_1839 | -
MNXR832_i: L-Aspartate-4-semialdehyde:NADP+ oxidoreductase (phosphorylating) | H(+) + 4-phosphonato-L-aspartic acid(2-) + NADPH ⇌ L-aspartate 4-semialdehyde + NADP(+) + phosphate | intracellular | 1.2.1.11 | Tsac_1524 | -
MNXR3044_i: L-Homoserine:NAD+ oxidoreductase | H(+) + NADH(2-) + L-aspartate 4-semialdehyde ⇌ L-homoserine zwitterion + NAD(+) | intracellular | 1.1.1.3 | Tsac_0376 | -
MNXR3045_i: L-homoserine:NADP+ oxidoreductase | H(+) + L-aspartate 4-semialdehyde + NADPH ⇌ L-homoserine zwitterion + NADP(+) | intracellular | 1.1.1.3 | Tsac_0376 | -
MNXR1556_i: 2,3,4,5-Tetrahydrodipicolinate:NADP+ oxidoreductase | H(+) + NADPH + (S)-2,3-dihydrodipicolinate ⇌ (S)-2,3,4,5-tetrahydrodipicolinate(2-) + NADP(+) | intracellular | 1.3.1.26 | Tsac_1522 | -
MNXR15595_i: 2,3,4,5-Tetrahydrodipicolinate:NAD+ oxidoreductase | H(+) + NADH(2-) + (S)-2,3-dihydrodipicolinate ⇌ (S)-2,3,4,5-tetrahydrodipicolinate(2-) + NAD(+) | intracellular | 1.3.1.26 | Tsac_1522 | -
MNXR5036_i: Succinyl-CoA:2,3,4,5-tetrahydropyridine-2,6-dicarboxylate N-succinyltransferase | H2O + (S)-2,3,4,5-tetrahydrodipicolinate(2-) + succinyl-CoA(5-) ⇌ CoA + L-2-succinylamino-6-oxoheptanedioate(3-) | intracellular | 2.3.1.117 | Tsac_1521 | -
MNXR32377_i: N-Succinyl-L-2,6-diaminoheptanedioate:2-oxoglutarate amino-transferase | L-2-succinylamino-6-oxoheptanedioate(3-) + L-glutamate ⇌ N-(3-carboxylatopropionyl)-LL-2,6-diaminopimelate(2-) + 2-oxoglutarate | intracellular | 2.6.1.17 | Tsac_0805 | -
MNXR2925_i: acetyl-CoA:2-oxoglutarate C-acetyltransferase (thioester-hydrolysing, carboxymethyl forming) | H2O + 2-oxoglutarate + acetyl-CoA(4-) ⇌ H(+) + (2R)-homocitrate + CoA | intracellular | 2.3.3.14, 4.1.3.21 | Tsac_0029 | -
MNXR3441_i: 2-Hydroxybutane-1,2,4-tricarboxylate hydro-lyase | H2O + but-1-ene-1,2,4-tricarboxylate ⇌ (2R)-homocitrate | intracellular | 4.2.1.114, 4.2.1.36, 4.2.1.79 | Tsac_0028 | -
MNXR4792_i: N-Succinyl-LL-2,6-diaminoheptanedioate amidohydrolase | succinate(2-) + (2S,6S)-2,6-diaminopimelic acid dizwitterion ⇌ N-(3-carboxylatopropionyl)-LL-2,6-diaminopimelate(2-) + H2O | intracellular | 3.5.1.18 | Tsac_0308 | -
MNXR61396_i: L-aspartate-4-semialdehyde hydro-lyase [adding pyruvate and cyclizing; (2S,4S)-4-hydroxy-2,3,4,5-tetrahydrodipicolinate-forming] | pyruvate + L-aspartate 4-semialdehyde ⇌ H(+) + H2O + (4S)-4-hydroxy-2,3,4,5-tetrahydro-(2S)-dipicolinate | intracellular | 4.3.3.-, 4.3.3.7 | Tsac_0722 or Tsac_1523 | -
MNXR5251_i: UDP-N-acetylmuramoyl-L-alanyl-D-glutamyl-meso-2,6-diaminoheptanedioate:D-alanyl-D-alanine ligase(ADP-forming) | H(+) + UDP-N-acetylmuramoyl-L-alanyl-D-glutamyl-6-carboxy-L-lysyl-D-alanyl-D-alanine + ADP + phosphate ⇌ UDP-N-acetylmuramoyl-L-alanyl-D-gamma-glutamyl-meso-2,6-diaminoheptanedioate(4-) + ATP + D-alanyl-D-alanine | intracellular | 6.3.2.10, 6.3.2.15 | Tsac_1565 | -
MNXR5186_i: UDP-N-acetylmuramoyl-L-alanyl-D-glutamate:(L)-meso-2,6-diaminoheptanedioate gamma-ligase (ADP-forming) | H(+) + UDP-N-acetylmuramoyl-L-alanyl-D-gamma-glutamyl-meso-2,6-diaminoheptanedioate(4-) + ADP + phosphate ⇌ ATP + meso-2,6-diaminopimelic acid dizwitterion + UDP-N-acetylmuramoyl-L-alanyl-D-glutamate(4-) | intracellular | 6.3.2.13 | Tsac_1564 | -
MNXR1432_i: LL-2,6-Diaminoheptanedioate 2-epimerase | (2S,6S)-2,6-diaminopimelic acid dizwitterion ⇌ meso-2,6-diaminopimelic acid dizwitterion | intracellular | 5.1.1.7 | Tsac_1712 | -
MNXR1430_i: meso-2,6-diaminoheptanedioate carboxy-lyase (L-lysine-forming) | H(+) + meso-2,6-diaminopimelic acid dizwitterion ⇌ CO(2) + L-lysinium(1+) | intracellular | 4.1.1.20 | Tsac_1228 | -

Genes: Tsac_1839, Tsac_1524, Tsac_0376, Tsac_1565, Tsac_0722, Tsac_1523, Tsac_1522, Tsac_1521, Tsac_0805, Tsac_0308, Tsac_1712, Tsac_1228, Tsac_0029, Tsac_1564, Tsac_0028